# Mismatch repair - Terribacillus sp. DMT04
KEGG pathway taid03430
Organism: Terribacillus sp. DMT04 (Prokaryotes > Bacteria > Bacilli > Terribacillus)
Genes are placed on KEGG's reference pathway by orthology. The organism may not use every step.
Class: Genetic Information Processing > Replication and repair

Genes
mutS (KS242_08380): DNA mismatch repair protein MutS [K03555]
KS242_11530: endonuclease MutS2 [K07456]
mutL (KS242_08385): DNA mismatch repair endonuclease MutL [K03572]
pcrA (KS242_04025): DNA helicase PcrA [K03657; EC 5.6.2.4]
KS242_14995: UvrD-helicase domain-containing protein [K03657; EC 5.6.2.4]
xseA (KS242_10070): exodeoxyribonuclease VII large subunit [K03601; EC 3.1.11.6]
KS242_10065: exodeoxyribonuclease VII small subunit [K03602; EC 3.1.11.6]
recJ (KS242_10880): single-stranded-DNA-specific exonuclease RecJ [K07462; EC 3.1.-.-]
ssb (KS242_17315): single-stranded DNA-binding protein [K03111]
ssb (KS242_17925): single-stranded DNA-binding protein [K03111]
dnaE (KS242_11770): DNA polymerase III subunit alpha [K02337; EC 2.7.7.7]
KS242_08170: PolC-type DNA polymerase III [K03763; EC 2.7.7.7]
dnaN (KS242_00010): DNA polymerase III subunit beta [K02338; EC 2.7.7.7]
dnaN (KS242_17700): DNA polymerase III subunit beta [K02338; EC 2.7.7.7]
dnaX (KS242_00260): DNA polymerase III subunit gamma/tau [K02343; EC 2.7.7.7]
holA (KS242_10635): DNA polymerase III subunit delta [K02340; EC 2.7.7.7]
holB (KS242_00355): DNA polymerase III subunit delta' [K02341; EC 2.7.7.7]
KS242_04655: 3'-5' exoribonuclease [K02342; EC 2.7.7.7]
ligA (KS242_04030): NAD-dependent DNA ligase LigA [K01972; EC 6.5.1.2]
